Organism: Calamus simplicifolius
Source: MapMan bin assignment (PLAZA 5.0)

Genes assigned to this bin (4):
CALSI_Maker00011861, CALSI_Maker00023653, CALSI_Maker00025633, CALSI_Maker00028813

MapMan bin: Protein modification > glycosylation > O-linked glycosylation > hydroxyproline O-linked glycosylation > hydroxyproline-O-arabinosyltransferase (HPAT)
Identifier: 18.1.2.1.1
Parent bin: Protein modification > glycosylation > O-linked glycosylation > hydroxyproline O-linked glycosylation
